MapMan bin: RNA processing > pre-RNA splicing > U12-type-intron-specific minor spliceosome > U11 small nuclear ribonucleoprotein particle (snRNP) > protein factor (U11-48K)
Species: Marchantia polymorpha
Database: MapMan bin assignment (MapMan store resource 538)
Identifier: 16.1.2.1.2
Parent bin: RNA processing > pre-RNA splicing > U12-type-intron-specific minor spliceosome > U11 small nuclear ribonucleoprotein particle (snRNP)

Genes assigned to this bin (1):
- mapoly0001s0430
